pAo (panAsp-GEM): Alanine/aspartate and asparagine metabolism
Organism: Aspergillus oryzae
26 reactions and 26 genes.

1. Aspartate transaminase, EC 2.6.1.1
   L-glutamate + oxaloacetate <-> 2-oxoglutarate + L-aspartate  (mitochondrion)
   Genes: cluster_4293 or cluster_9004 or cluster_9614

2. Alanine aminotransferase, EC 2.6.1.2
   L-glutamate + pyruvate <-> 2-oxoglutarate + L-alanine  (mitochondrion)
   Genes: cluster_6685

3. Aspartyl-tRNA synthetase, EC 6.1.1.12
   L-aspartate + ATP + transfer RNA -> AMP + L-aspartyl-tRNA(Asp) + diphosphate  (mitochondrion)
   Genes: cluster_2540

4. Cysteine desulfurase, EC 2.8.1.7
   L-cysteine + cysteine-[enzyme] -> L-alanine + S-sulfanylcysteine-[enzyme]  (mitochondrion)
   Genes: cluster_7844

5. D-aspartate oxidase, EC 1.4.3.1
   D-aspartate + H2O + oxygen -> hydrogen peroxide + NH3 + oxaloacetate  (cytoplasm)
   Genes: cluster_4417

6. Aspartate transaminase, EC 2.6.1.1
   L-glutamate + oxaloacetate <-> 2-oxoglutarate + L-aspartate  (cytoplasm)
   Genes: cluster_10007 or cluster_5432 or cluster_9614

7. Alanine aminotransferase, EC 2.6.1.2
   L-glutamate + pyruvate <-> 2-oxoglutarate + L-alanine  (cytoplasm)
   Genes: cluster_6685

8. Alanyl-tRNA synthetase, EC 6.1.1.7
   L-alanine + ATP + transfer RNA -> AMP + L-alanyl-tRNA(Ala) + diphosphate  (cytoplasm)
   Genes: cluster_2212

9. Alanine racemase, EC 5.1.1.1
   D-alanine <-> L-alanine  (cytoplasm)

10. Asparagine synthase (glutamine-hydrolysing), EC 6.3.5.4
   L-aspartate + ATP + L-glutamine + H2O -> AMP + L-asparagine + L-glutamate + diphosphate  (cytoplasm)
   Genes: cluster_4606 or cluster_5089 or cluster_979

11. Asparaginase, EC 3.5.1.1
   L-asparagine + H2O -> L-aspartate + NH3  (cytoplasm)
   Genes: cluster_11250 or cluster_6603

12. Asparagine synthetase, EC 6.3.1.1
   L-aspartate + ATP + NH3 -> AMP + L-asparagine + diphosphate  (cytoplasm)
   Genes: cluster_6088

13. Asparaginyl-tRNA synthetase, EC 6.1.1.22
   L-asparagine + ATP + transfer RNA -> AMP + L-asparaginyl-tRNA(Asn) + diphosphate  (cytoplasm)
   Genes: cluster_3532

14. Aspartokinase, EC 2.7.2.4
   L-aspartate + ATP -> ADP + 4-phospho-L-aspartate  (cytoplasm)
   Genes: cluster_7641

15. Aspartate-semialdehyde dehydrogenase, EC 1.2.1.11
   4-phospho-L-aspartate + NADPH -> L-aspartate 4-semialdehyde + phosphate + NADP(+)  (cytoplasm)
   Genes: cluster_6033

16. L-amino-acid oxidase, EC 1.4.3.2
   L-aspartate + H2O + oxygen -> hydrogen peroxide + NH3 + oxaloacetate  (cytoplasm)
   Genes: cluster_2305 or cluster_8905

17. Aspartyl-tRNA synthetase, EC 6.1.1.12
   L-aspartate + ATP + transfer RNA -> AMP + L-aspartyl-tRNA(Asp) + diphosphate  (cytoplasm)
   Genes: cluster_2540 or cluster_4800 or cluster_929

18. Carnitine O-acyltransferase, EC 2.3.1.7
   lauroyl-CoA + carnitine <-> dodecanoyl-carnitine + coenzyme A  (cytoplasm)
   Genes: cluster_2587

19. Carnitine O-acyltransferase, EC 2.3.1.7
   lauroyl-CoA + carnitine <-> dodecanoyl-carnitine + coenzyme A  (mitochondrion)
   Genes: cluster_1659 or cluster_2587

20. Carnitine O-acyltransferase, EC 2.3.1.7
   myristoyl-CoA + carnitine + hydrogen <-> myristoyl-carnitine + coenzyme A  (cytoplasm)
   Genes: cluster_2587

21. Carnitine O-acyltransferase, EC 2.3.1.7
   myristoyl-CoA + carnitine + H(+) <-> myristoyl-carnitine + coenzyme A  (mitochondrion)
   Genes: cluster_1659 or cluster_2587

22. Carnitine O-acyltransferase, EC 2.3.1.7
   palmitoyl-CoA + carnitine + hydrogen <-> palmitoyl-carnitine + coenzyme A  (cytoplasm)
   Genes: cluster_2587

23. Carnitine O-acyltransferase, EC 2.3.1.7
   palmitoyl-CoA + carnitine + H(+) <-> palmitoyl-carnitine + coenzyme A  (mitochondrion)
   Genes: cluster_1659 or cluster_2587

24. Carnitine O-acyltransferase, EC 2.3.1.7
   stearoyl-CoA + carnitine + hydrogen <-> stearoyl-carnitine + coenzyme A  (cytoplasm)
   Genes: cluster_2587

25. Carnitine O-acyltransferase, EC 2.3.1.7
   stearoyl-CoA + carnitine + H(+) <-> stearoyl-carnitine + coenzyme A  (mitochondrion)
   Genes: cluster_1659 or cluster_2587

26. Asparaginyl-tRNA synthetase, EC 6.1.1.22
   L-asparagine + ATP + transfer RNA -> AMP + L-asparaginyl-tRNA(Asn) + diphosphate  (mitochondrion)
   Genes: cluster_43

Genes: cluster_4293, cluster_9004, cluster_9614, cluster_10007, cluster_5432, cluster_6685, cluster_7844, cluster_4417, cluster_11250, cluster_6603, cluster_4606, cluster_5089, cluster_979, cluster_6088, cluster_6033, cluster_7641, cluster_2587, cluster_1659, cluster_2305, cluster_8905, cluster_2212, cluster_2540, cluster_4800, cluster_929, cluster_43, cluster_3532